# GSVIVG01035041001 targets

Organism: Vitis vinifera
Source: PlantRegMap
Method: promoter scan with the factor's binding motif, no further support

Genes with the motif in their promoter (407):
GSVIVG01038168001, GSVIVG01015200001, GSVIVG01029594001, GSVIVG01010456001, GSVIVG01008851001, GSVIVG01038102001, GSVIVG01024294001, GSVIVG01037719001, GSVIVG01016110001, GSVIVG01019888001, GSVIVG01028525001, GSVIVG01037393001, GSVIVG01019453001, GSVIVG01036971001, GSVIVG01027827001, GSVIVG01032096001, GSVIVG01033714001, GSVIVG01025415001, GSVIVG01036220001, GSVIVG01036290001, GSVIVG01029265001, GSVIVG01029863001, GSVIVG01011106001, GSVIVG01012301001, GSVIVG01017685001,
GSVIVG01007742001, GSVIVG01028910001, GSVIVG01017030001, GSVIVG01016703001, GSVIVG01007830001, GSVIVG01006212001, GSVIVG01029213001, GSVIVG01009796001, GSVIVG01009061001, GSVIVG01025834001, GSVIVG01033192001, GSVIVG01004255001, GSVIVG01011853001, GSVIVG01027398001, GSVIVG01003492001, GSVIVG01032097001, GSVIVG01021715001, GSVIVG01026315001, GSVIVG01019922001, GSVIVG01035857001, GSVIVG01011567001, GSVIVG01009160001, GSVIVG01012778001, GSVIVG01014999001, GSVIVG01008013001,
GSVIVG01027428001, GSVIVG01003419001, GSVIVG01016267001, GSVIVG01003867001, GSVIVG01018824001, GSVIVG01001614001, GSVIVG01020802001, GSVIVG01032955001, GSVIVG01032765001, GSVIVG01022160001, GSVIVG01026181001, GSVIVG01033020001, GSVIVG01036116001, GSVIVG01022941001, GSVIVG01015704001, GSVIVG01025703001, GSVIVG01023790001, GSVIVG01037079001, GSVIVG01021852001, GSVIVG01033821001, GSVIVG01003351001, GSVIVG01007686001, GSVIVG01017590001, GSVIVG01009543001, GSVIVG01016857001,
GSVIVG01020678001, GSVIVG01014750001, GSVIVG01013288001, GSVIVG01032590001, GSVIVG01024570001, GSVIVG01023748001, GSVIVG01024481001, GSVIVG01021261001, GSVIVG01011326001, GSVIVG01021445001, GSVIVG01037853001, GSVIVG01029073001, GSVIVG01025827001, GSVIVG01008584001, GSVIVG01005203001, GSVIVG01024400001, GSVIVG01026843001, GSVIVG01012231001, GSVIVG01027161001, GSVIVG01036464001, GSVIVG01001833001, GSVIVG01030516001, GSVIVG01015781001, GSVIVG01018847001, GSVIVG01034041001,
GSVIVG01014514001, GSVIVG01025583001, GSVIVG01009619001, GSVIVG01024852001, GSVIVG01023168001, GSVIVG01019720001, GSVIVG01021185001, GSVIVG01038107001, GSVIVG01036139001, GSVIVG01006642001, GSVIVG01023048001, GSVIVG01003324001, GSVIVG01017412001, GSVIVG01026906001, GSVIVG01007239001, GSVIVG01016372001, GSVIVG01010502001, GSVIVG01024896001, GSVIVG01023944001, GSVIVG01010457001, GSVIVG01018464001, GSVIVG01019660001, GSVIVG01013040001, GSVIVG01014383001, GSVIVG01014547001,
GSVIVG01003077001, GSVIVG01029237001, GSVIVG01010902001, GSVIVG01030866001, GSVIVG01001918001, GSVIVG01021301001, GSVIVG01013263001, GSVIVG01038578001, GSVIVG01025314001, GSVIVG01028987001, GSVIVG01019420001, GSVIVG01024303001, GSVIVG01012206001, GSVIVG01023590001, GSVIVG01015543001, GSVIVG01033599001, GSVIVG01024259001, GSVIVG01028606001, GSVIVG01028070001, GSVIVG01025364001, GSVIVG01037538001, GSVIVG01037101001, GSVIVG01035111001, GSVIVG01031702001, GSVIVG01019267001,
GSVIVG01026967001, GSVIVG01001802001, GSVIVG01032024001, GSVIVG01029548001, GSVIVG01016182001, GSVIVG01018771001, GSVIVG01006103001, GSVIVG01018802001, GSVIVG01008978001, GSVIVG01003309001, GSVIVG01013785001, GSVIVG01026339001, GSVIVG01015905001, GSVIVG01017731001, GSVIVG01018606001, GSVIVG01003431001, GSVIVG01001604001, GSVIVG01010045001, GSVIVG01002271001, GSVIVG01009604001, GSVIVG01034378001, GSVIVG01022229001, GSVIVG01021541001, GSVIVG01035461001, GSVIVG01028565001,
GSVIVG01019805001, GSVIVG01027636001, GSVIVG01032581001, GSVIVG01003487001, GSVIVG01008919001, GSVIVG01016319001, GSVIVG01031841001, GSVIVG01026431001, GSVIVG01025705001, GSVIVG01036052001, GSVIVG01017698001, GSVIVG01024349001, GSVIVG01021436001, GSVIVG01030697001, GSVIVG01008991001, GSVIVG01035166001, GSVIVG01006617001, GSVIVG01009350001, GSVIVG01036818001, GSVIVG01022014001, GSVIVG01018428001, GSVIVG01033067001, GSVIVG01003961001, GSVIVG01010464001, GSVIVG01024898001,
GSVIVG01026419001, GSVIVG01026170001, GSVIVG01012214001, GSVIVG01037344001, GSVIVG01027446001, GSVIVG01002276001, GSVIVG01024293001, GSVIVG01019989001, GSVIVG01028930001, GSVIVG01029906001, GSVIVG01031150001, GSVIVG01016395001, GSVIVG01031301001, GSVIVG01009970001, GSVIVG01028116001, GSVIVG01036602001, GSVIVG01029663001, GSVIVG01022931001, GSVIVG01037854001, GSVIVG01013459001, GSVIVG01014420001, GSVIVG01003843001, GSVIVG01023937001, GSVIVG01025525001, GSVIVG01036807001,
GSVIVG01032766001, GSVIVG01007791001, GSVIVG01004405001, GSVIVG01009344001, GSVIVG01020798001, GSVIVG01037075001, GSVIVG01025492001, GSVIVG01006730001, GSVIVG01034350001, GSVIVG01007577001, GSVIVG01018010001, GSVIVG01024593001, GSVIVG01023161001, GSVIVG01013661001, GSVIVG01026352001, GSVIVG01019856001, GSVIVG01019630001, GSVIVG01002389001, GSVIVG01017994001, GSVIVG01021271001, GSVIVG01022134001, GSVIVG01016249001, GSVIVG01030187001, GSVIVG01028724001, GSVIVG01028697001,
GSVIVG01000472001, GSVIVG01021830001, GSVIVG01024315001, GSVIVG01033156001, GSVIVG01036750001, GSVIVG01006041001, GSVIVG01026472001, GSVIVG01008201001, GSVIVG01005193001, GSVIVG01024545001, GSVIVG01029937001, GSVIVG01002960001, GSVIVG01033304001, GSVIVG01026489001, GSVIVG01024795001, GSVIVG01035986001, GSVIVG01026642001, GSVIVG01032000001, GSVIVG01014579001, GSVIVG01025657001, GSVIVG01015850001, GSVIVG01007871001, GSVIVG01004832001, GSVIVG01016626001, GSVIVG01008804001,
GSVIVG01023836001, GSVIVG01008606001, GSVIVG01015541001, GSVIVG01005812001, GSVIVG01009119001, GSVIVG01021896001, GSVIVG01006525001, GSVIVG01001806001, GSVIVG01027592001, GSVIVG01033715001, GSVIVG01024295001, GSVIVG01029507001, GSVIVG01004776001, GSVIVG01034990001, GSVIVG01008607001, GSVIVG01019561001, GSVIVG01011856001, GSVIVG01036752001, GSVIVG01022410001, GSVIVG01026725001, GSVIVG01015377001, GSVIVG01032685001, GSVIVG01029023001, GSVIVG01025485001, GSVIVG01009073001,
GSVIVG01011259001, GSVIVG01006222001, GSVIVG01023864001, GSVIVG01022788001, GSVIVG01016402001, GSVIVG01033791001, GSVIVG01006634001, GSVIVG01026507001, GSVIVG01016053001, GSVIVG01020975001, GSVIVG01020968001, GSVIVG01014037001, GSVIVG01001997001, GSVIVG01000232001, GSVIVG01030624001, GSVIVG01020033001, GSVIVG01024912001, GSVIVG01023342001, GSVIVG01022135001, GSVIVG01005079001, GSVIVG01025247001, GSVIVG01022566001, GSVIVG01017172001, GSVIVG01024299001, GSVIVG01027750001,
GSVIVG01018009001, GSVIVG01020830001, GSVIVG01015490001, GSVIVG01036101001, GSVIVG01020178001, GSVIVG01021851001, GSVIVG01010734001, GSVIVG01012762001, GSVIVG01025248001, GSVIVG01008246001, GSVIVG01033459001, GSVIVG01018664001, GSVIVG01031622001, GSVIVG01014619001, GSVIVG01019705001, GSVIVG01027575001, GSVIVG01032968001, GSVIVG01024556001, GSVIVG01022815001, GSVIVG01013041001, GSVIVG01033703001, GSVIVG01028131001, GSVIVG01002066001, GSVIVG01017683001, GSVIVG01034405001,
GSVIVG01021847001, GSVIVG01029718001, GSVIVG01025702001, GSVIVG01010834001, GSVIVG01029171001, GSVIVG01036488001, GSVIVG01006341001, GSVIVG01030552001, GSVIVG01038570001, GSVIVG01001140001, GSVIVG01002272001, GSVIVG01003310001, GSVIVG01035402001, GSVIVG01004005001, GSVIVG01007597001, GSVIVG01036279001, GSVIVG01015342001, GSVIVG01013061001, GSVIVG01035873001, GSVIVG01014401001, GSVIVG01017506001, GSVIVG01024292001, GSVIVG01037263001, GSVIVG01030870001, GSVIVG01008082001,
GSVIVG01028980001, GSVIVG01021212001, GSVIVG01001121001, GSVIVG01010709001, GSVIVG01013702001, GSVIVG01037343001, GSVIVG01015654001, GSVIVG01004882001, GSVIVG01019290001, GSVIVG01001830001, GSVIVG01001120001, GSVIVG01037892001, GSVIVG01022335001, GSVIVG01024305001, GSVIVG01022721001, GSVIVG01037264001, GSVIVG01038598001, GSVIVG01038638001, GSVIVG01026152001, GSVIVG01011478001, GSVIVG01025001001, GSVIVG01006467001, GSVIVG01005104001, GSVIVG01025491001, GSVIVG01000944001,
GSVIVG01005044001, GSVIVG01008867001, GSVIVG01016784001, GSVIVG01023907001, GSVIVG01037400001, GSVIVG01004075001, GSVIVG01021107001
